Organism: Moraxella lacunata. Proteins placed by automatic annotation (unreviewed entries).

Sub-pathway: pyridoxine 5'-phosphate from D-erythrose 4-phosphate
Step 2 of 5: 4-phosphoerythronate dehydrogenase (EC 1.1.1.290). Genes: pdxB (NCTC7911_01930, A0A378QI16)
  4-phospho-D-erythronate + NAD(+) = (R)-3-hydroxy-2-oxo-4-phosphooxybutanoate + NADH + H(+) [RHEA:18829]
Step 3 of 5: phosphoserine transaminase (EC 2.6.1.52). Genes: serC (NCTC7911_00829, A0A378QJE5)
  4-(phosphooxy)-L-threonine + 2-oxoglutarate = (R)-3-hydroxy-2-oxo-4-phosphooxybutanoate + L-glutamate [RHEA:16573]
  O-phospho-L-serine + 2-oxoglutarate = 3-phosphooxypyruvate + L-glutamate [RHEA:14329]
Step 5 of 5: pyridoxine 5'-phosphate synthase (EC 2.6.99.2). Genes: pdxJ (NCTC7911_02245, A0A1B8Q703)
  3-amino-2-oxopropyl phosphate + 1-deoxy-D-xylulose 5-phosphate = pyridoxine 5'-phosphate + phosphate + 2 H2O + H(+) [RHEA:15265]

Pathway: pyridoxine 5'-phosphate biosynthesis (cofactor biosynthesis) in Moraxella lacunata.
